Organism: Candidatus Contubernalis alkalaceticus Z-7904, genome GCF_022558445.1 (Other_Bacillota); 11 of 11 orthologous groups of one pathway present.

- MurA, UDP-N-acetylglucosamine enolpyruvyl transferase (COG0766; EC 2.5.1.7): HUE98_RS12620 (WP_241420986.1, 422 aa), HUE98_RS17100 (WP_241421793.1, 432 aa), HUE98_RS17355 (WP_241421839.1, 419 aa)
  phosphoenolpyruvate + UDP-N-acetyl-alpha-D-glucosamine = UDP-N-acetyl-3-O-(1-carboxyvinyl)-alpha-D-glucosamine + phosphate
- MurB, UDP-N-acetylmuramate dehydrogenase (COG0812; 1.3.1.98): HUE98_RS12625 (WP_241420987.1, 301 aa)
  UDP-N-acetyl-alpha-D-muramate + NADP(+) = UDP-N-acetyl-3-O-(1-carboxyvinyl)-alpha-D-glucosamine + NADPH + H(+)
- MurC, UDP-N-acetylmuramate-alanine ligase (COG0773; EC 6.3.2.8): HUE98_RS04675 (WP_318036521.1, 461 aa)
  UDP-N-acetyl-alpha-D-muramate + L-alanine + ATP = UDP-N-acetyl-alpha-D-muramoyl-L-alanine + ADP + phosphate + H(+)
- MurD, UDP-N-acetylmuramoylalanine-D-glutamate ligase (COG0771; EC 6.3.2.9): HUE98_RS12640 (WP_241420990.1, 459 aa)
  UDP-N-acetyl-alpha-D-muramoyl-L-alanine + D-glutamate + ATP = UDP-N-acetyl-alpha-D-muramoyl-L-alanyl-D-glutamate + ADP + phosphate + H(+)
- MurE, UDP-N-acetylmuramyl tripeptide synthase (COG0769; EC 6.3.2.13): HUE98_RS00410 (WP_241421939.1, 389 aa), HUE98_RS00495 (WP_241421954.1, 885 aa), HUE98_RS04300 (WP_241422635.1, 497 aa), HUE98_RS12655 (WP_241420993.1, 496 aa)
  UDP-N-acetyl-alpha-D-muramoyl-L-alanyl-D-glutamate + meso-2,6-diaminopimelate + ATP = UDP-N-acetyl-alpha-D-muramoyl-L-alanyl-gamma-D-glutamyl-meso-2,6-diaminopimelate + ADP + phosphate + H(+)
- MurF, UDP-N-acetylmuramyl pentapeptide synthase (COG0770; EC 6.3.2.10): HUE98_RS09065 (WP_241420341.1, 164 aa), HUE98_RS09505 (WP_241420426.1, 367 aa), HUE98_RS12650 (WP_241420992.1, 467 aa)
  UDP-N-acetyl-alpha-D-muramoyl-L-alanyl-gamma-D-glutamyl-L-lysine + D-alanyl-D-alanine + ATP = UDP-N-acetyl-alpha-D-muramoyl-L-alanyl-gamma-D-glutamyl-L-lysyl-D-alanyl-D-alanine + ADP + phosphate + H(+)
- Rfe, UDP-N-acetylmuramyl pentapeptide phosphotransferase/UDP-N-acetylglucosamine-1-phosphate transferase (COG0472; EC 2.7.8.13): HUE98_RS12645 (WP_241420991.1, 318 aa)
  UDP-N-acetyl-alpha-D-muramoyl-L-alanyl-gamma-D-glutamyl-L-lysyl-D-alanyl-D-alanine + di-trans,octa-cis-undecaprenyl phosphate = Mur2Ac(oyl-L-Ala-gamma-D-Glu-L-Lys-D-Ala-D-Ala)-di-trans,octa-cis-undecaprenyl diphosphate + UMP
- MurG, UDP-N-acetylglucosamine:LPS N-acetylglucosamine transferase (COG0707; EC 2.4.1.227): HUE98_RS12630 (WP_241420988.1, 367 aa)
  Mur2Ac(oyl-L-Ala-gamma-D-Glu-L-Lys-D-Ala-D-Ala)-di-trans,octa-cis-undecaprenyl diphosphate + UDP-N-acetyl-alpha-D-glucosamine = beta-D-GlcNAc-(1->4)-Mur2Ac(oyl-L-Ala-gamma-D-Glu-L-Lys-D-Ala-D-Ala)-di-trans,octa-cis-undecaprenyl diphosphate + UDP + H(+)
- MurI, Glutamate racemase (COG0796; EC 5.1.1.3): HUE98_RS01555 (WP_241422145.1, 268 aa)
  L-glutamate = D-glutamate
- DdlA, D-alanine-D-alanine ligase (COG1181; EC 6.3.2.4): HUE98_RS00090 (WP_241421889.1, 364 aa), HUE98_RS00495 (WP_241421954.1, 885 aa), HUE98_RS13500 (WP_241421147.1, 351 aa), HUE98_RS16315 (WP_241421650.1, 311 aa)
  2 D-alanine + ATP = D-alanyl-D-alanine + ADP + phosphate + H(+)
- Alr, Alanine racemase (COG0787; EC 5.1.1.1): HUE98_RS04580 (WP_241422688.1, 395 aa), HUE98_RS13490 (WP_277623678.1, 493 aa), HUE98_RS17685 (WP_277623677.1, 239 aa)
  L-alanine = D-alanine

Pathway or system: Mureine biosynthesis.
